Organism: Hevea brasiliensis. Proteins placed by automatic annotation (unreviewed entries).

Member: diacylglycerol O-acyltransferase (EC 2.3.1.20). Genes: GH714_016492 (A0A6A6L9W2)
  an acyl-CoA + a 1,2-diacyl-sn-glycerol = a triacyl-sn-glycerol + CoA [RHEA:10868]
Member: diacylglycerol O-acyltransferase (EC 2.3.1.20); long-chain-alcohol O-fatty-acyltransferase (EC 2.3.1.75). Genes: GH714_043520 (A0A6A6K311), GH714_043590 (A0A6A6K4X7), GH714_013580 (A0A6A6KSQ9), GH714_016113 (A0A6A6L089), GH714_016226 (A0A6A6L6J5), GH714_016340 (A0A6A6L6K5), GH714_016469 (A0A6A6L918), GH714_016280 (A0A6A6L9V1), GH714_016230 (A0A6A6LAC5), GH714_016427 (A0A6A6LAK9), GH714_015607 (A0A6A6LCW7), GH714_026709 (A0A6A6MEU4), GH714_033813 (A0A6A6N4M0)
  an acyl-CoA + a 1,2-diacyl-sn-glycerol = a triacyl-sn-glycerol + CoA [RHEA:10868]
  a long chain fatty alcohol + a fatty acyl-CoA = a long-chain alcohol wax ester + CoA [RHEA:38443]

Pathway: triacylglycerol biosynthesis (glycerolipid metabolism) in Hevea brasiliensis.
